AGORA2 Bacteroides stercoris ERR2230142: Pyrimidine catabolism
Organism: Bacteroides stercoris ERR2230142
9 reactions and 7 genes.

1. DCMP Deaminase (DCMPDA), EC 3.5.4.12
   dCMP + H2O + H+ ⇌ dUMP + Ammonium  (cytosol)
   Genes: ERR2230142.contigs.RAST.CDS.3268
   Rhea 22927; KEGG R01663; MetaNetX MNXR97185

2. 5-Nucleotidase (dUMP) (NTD1), EC 3.1.3.5, 3.1.3.89
   dUMP + H2O → Deoxyuridine + phosphate  (cytosol)
   Genes: (ERR2230142.contigs.RAST.CDS.2456 or ERR2230142.contigs.RAST.CDS.219 or ERR2230142.contigs.RAST.CDS.2455) or ERR2230142.contigs.RAST.CDS.266
   Rhea 29358; KEGG R02102; MetaNetX MNXR102028

3. DUTP Diphosphatase (DUTPDP), EC 3.6.1.-, 3.6.1.23, 3.6.1.9
   dUTP + H2O → dUMP + H+ + Diphosphate  (cytosol)
   Genes: ERR2230142.contigs.RAST.CDS.2554
   Rhea 10251; KEGG R02100; MetaNetX MNXR97822

4. 5-Nucleotidase (UMP) (NTD2), EC 3.1.3.5
   H2O + UMP → phosphate + Uridine  (cytosol)
   Genes: ERR2230142.contigs.RAST.CDS.2456 or ERR2230142.contigs.RAST.CDS.2455 or ERR2230142.contigs.RAST.CDS.219
   Rhea 29362; KEGG R00963; MetaNetX MNXR102032

5. 5-Nucleotidase (dCMP) (NTD3), EC 3.1.3.5, 3.1.3.89
   dCMP + H2O → Deoxycytidine + phosphate  (cytosol)
   Genes: ERR2230142.contigs.RAST.CDS.2455 or ERR2230142.contigs.RAST.CDS.219 or ERR2230142.contigs.RAST.CDS.2456
   Rhea 29366; KEGG R01664; MetaNetX MNXR102033

6. Deoxycytidine Deaminase (DCYTD), EC 3.5.4.5
   Deoxycytidine + H2O + H+ → Deoxyuridine + Ammonium  (cytosol)
   Genes: ERR2230142.contigs.RAST.CDS.2731
   Rhea 13436; KEGG R02485; MetaNetX MNXR97207

7. 5-Nucleotidase (CMP) (NTD4), EC 3.1.3.5, 3.1.3.91
   CMP + H2O → Cytidine + phosphate  (cytosol)
   Genes: ERR2230142.contigs.RAST.CDS.2456 or ERR2230142.contigs.RAST.CDS.219 or ERR2230142.contigs.RAST.CDS.2455
   Rhea 29370; KEGG R00511; MetaNetX MNXR102034

8. Cytidine Deaminase (CYTD), EC 3.5.4.5
   Cytidine + H2O + H+ → Ammonium + Uridine  (cytosol)
   Genes: ERR2230142.contigs.RAST.CDS.2731
   Rhea 16072; KEGG R01878; MetaNetX MNXR97039

9. 5-Nucleotidase (dTMP) (NTD5), EC 3.1.3.35, 3.1.3.5, 3.1.3.89
   dTMP + H2O → phosphate + Thymidine  (cytosol)
   Genes: ERR2230142.contigs.RAST.CDS.219 or ERR2230142.contigs.RAST.CDS.2455 or ERR2230142.contigs.RAST.CDS.2456
   Rhea 11083; KEGG R01569; MetaNetX MNXR102035